A KEGG organism pathway
Organism: Roseomonas mucosa (Prokaryotes > Bacteria > Alphaproteobacteria > Roseomonas)
Projected from a reference pathway through KEGG orthologs, so not all of it need apply to this organism.
Only part of this genome's gene assignments is listed here.

Reaction sequence 1
(1) Catechol => cis,cis-Muconate. Catechol + Oxygen <=> cis,cis-Muconate (R00817, EC 1.13.11.1). Catalysed by catechol 1,2-dioxygenase: catA (FOB66_02985).
(2) cis,cis-Muconate <=> (S)-5-Oxo-2,5-dihydrofuran-2-acetate (R06989, EC 5.5.1.1). Catalysed by muconate cycloisomerase: FOB66_02990, FOB66_07735.
(3) (S)-5-Oxo-2,5-dihydrofuran-2-acetate <=> 2-Oxo-2,3-dihydrofuran-5-acetate (R06990, EC 5.3.3.4). Catalysed by muconolactone D-isomerase: catC (FOB66_02995).
(4) 2-Oxo-2,3-dihydrofuran-5-acetate => 3-Oxoadipate. 2-Oxo-2,3-dihydrofuran-5-acetate + H2O <=> 3-Oxoadipate (R02991, EC 3.1.1.24). Catalysed by 3-oxoadipate enol-lactonase / 4-carboxymuconolactone decarboxylase: pcaC (FOB66_21290).

Further reactions
- 2-Hydroxy-2,4-pentadienoate => 4-Hydroxy-2-oxopentanoate. 2-Hydroxy-2,4-pentadienoate + H2O <=> 4-Hydroxy-2-oxopentanoate (R02601, EC 4.2.1.80). Catalysed by 2-keto-4-pentenoate hydratase: FOB66_04180, FOB66_12095.
- 2-Hydroxymuconate <=> gamma-Oxalocrotonate (R03966, EC 5.3.2.6). Catalysed by 4-oxalocrotonate tautomerase: FOB66_12575.
- 3-Oxoadipate => 3-Oxoadipyl-CoA. Succinyl-CoA + 3-Oxoadipate <=> Succinate + 3-Oxoadipyl-CoA (R02990, EC 2.8.3.6). Catalysed by 3-oxoadipate CoA-transferase, alpha subunit: FOB66_21300; 3-oxoadipate CoA-transferase, beta subunit: FOB66_21305.
- 3-Oxoadipyl-CoA => Succinyl-CoA + Acetyl-CoA. Succinyl-CoA + Acetyl-CoA <=> CoA + 3-Oxoadipyl-CoA (R00829, EC 2.3.1.16, 2.3.1.174). Catalysed by acetyl-CoA acyltransferase: FOB66_20295; 3-oxoadipyl-CoA thiolase: pcaF (FOB66_21310).
- 3,4-Dihydroxybenzoate => 3-Carboxy-cis,cis-muconate. 3,4-Dihydroxybenzoate + Oxygen <=> 3-Carboxy-cis,cis-muconate (R01631, EC 1.13.11.3). Catalysed by protocatechuate 3,4-dioxygenase, alpha subunit: pcaG (FOB66_04955); protocatechuate 3,4-dioxygenase, beta subunit: pcaH (FOB66_04950).
- 3-Carboxy-cis,cis-muconate => 2-Carboxy-2,5-dihydro-5-oxofuran-2-acetate. 2-Carboxy-2,5-dihydro-5-oxofuran-2-acetate <=> 3-Carboxy-cis,cis-muconate (R03307, EC 5.5.1.2). Catalysed by 3-carboxy-cis,cis-muconate cycloisomerase: pcaB (FOB66_21295).
- 2-Carboxy-2,5-dihydro-5-oxofuran-2-acetate <=> 2-Oxo-2,3-dihydrofuran-5-acetate. 2-Carboxy-2,5-dihydro-5-oxofuran-2-acetate <=> 2-Oxo-2,3-dihydrofuran-5-acetate + CO2 (R03470, EC 4.1.1.44). Catalysed by 4-carboxymuconolactone decarboxylase: FOB66_01325, FOB66_02410, FOB66_18770; 3-oxoadipate enol-lactonase / 4-carboxymuconolactone decarboxylase: pcaC.
- Parapyruvate => Pyruvate. Parapyruvate <=> 2 Pyruvate (R00008, EC 4.1.3.17). Catalysed by 4-hydroxy-4-methyl-2-oxoglutarate aldolase: ligK (FOB66_01845), FOB66_15135.
- 4-Hydroxybenzoate <=> 3,4-Dihydroxybenzoate. 4-Hydroxybenzoate + Oxygen + NADPH + H+ <=> 3,4-Dihydroxybenzoate + NADP+ + H2O (R01298, EC 1.14.13.2). Catalysed by p-hydroxybenzoate 3-monooxygenase: pobA (FOB66_22620).
- 3-Hydroxypimeloyl-CoA => 3-Oxopimeloyl-CoA. 3-Hydroxypimeloyl-CoA + NAD+ <=> 3-Oxopimeloyl-CoA + NADH + H+ (R05305, EC 1.1.1.35). Catalysed by 3-hydroxyacyl-CoA dehydrogenase: FOB66_03150, FOB66_20300.
- 3-Oxopimeloyl-CoA => Glutaryl-CoA. 3-Oxopimeloyl-CoA + CoA <=> Glutaryl-CoA + Acetyl-CoA (R05586, EC 2.3.1.16). Catalysed by acetyl-CoA acyltransferase: FOB66_20295.
- Glutaryl-CoA => Crotonoyl-CoA. Glutaryl-CoA + Electron-transferring flavoprotein <=> Crotonoyl-CoA + Reduced electron-transferring flavoprotein + CO2 (R02488, EC 1.3.8.6). Catalysed by glutaryl-CoA dehydrogenase: FOB66_13980.
- Crotonoyl-CoA => (S)-3-Hydroxybutanoyl-CoA. (S)-3-Hydroxybutanoyl-CoA <=> Crotonoyl-CoA + H2O (R03026, EC 4.2.1.17). Catalysed by enoyl-CoA hydratase: FOB66_13910.
- (S)-3-Hydroxybutanoyl-CoA => Acetoacetyl-CoA. (S)-3-Hydroxybutanoyl-CoA + NADP+ <=> Acetoacetyl-CoA + NADPH + H+ (R01976, EC 1.1.1.157). Catalysed by 3-hydroxybutyryl-CoA dehydrogenase: FOB66_05865.
- Acetoacetyl-CoA => Acetyl-CoA. 2 Acetyl-CoA <=> CoA + Acetoacetyl-CoA (R00238, EC 2.3.1.16, 2.3.1.9). Catalysed by acetyl-CoA C-acetyltransferase: FOB66_02700, FOB66_03160, FOB66_17685, FOB66_20485; acetyl-CoA acyltransferase: FOB66_20295.
- 2-Pyrone-4,6-dicarboxylate => (1E)-4-Oxobut-1-ene-1,2,4-tricarboxylate. 2-Pyrone-4,6-dicarboxylate + H2O <=> (1E)-4-Oxobut-1-ene-1,2,4-tricarboxylate (R04277, EC 3.1.1.57). Catalysed by 2-pyrone-4,6-dicarboxylate lactonase: FOB66_01820.
- (1E)-4-Oxobut-1-ene-1,2,4-tricarboxylate => 4-Carboxy-4-hydroxy-2-oxoadipate. 4-Carboxy-4-hydroxy-2-oxoadipate <=> (1E)-4-Oxobut-1-ene-1,2,4-tricarboxylate + H2O (R04478, EC 4.2.1.83). Catalysed by 4-oxalmesaconate hydratase: FOB66_04005.
- 4-Carboxy-4-hydroxy-2-oxoadipate <=> Oxaloacetate + Pyruvate (R00350, EC 4.1.3.17). Catalysed by 4-hydroxy-4-methyl-2-oxoglutarate aldolase: ligK, FOB66_15135.
- Benzoate => (1R,6S)-1,6-Dihydroxycyclohexa-2,4-diene-1-carboxylate. Benzoate + NADH + H+ + Oxygen <=> (1R,6S)-1,6-Dihydroxycyclohexa-2,4-diene-1-carboxylate + NAD+ (R05621, EC 1.14.12.10). Catalysed by benzoate/toluate 1,2-dioxygenase subunit alpha: benA (FOB66_02965); benzoate/toluate 1,2-dioxygenase subunit beta: benB (FOB66_02970); benzoate/toluate 1,2-dioxygenase reductase component: FOB66_02975.
- (1R,6S)-1,6-Dihydroxycyclohexa-2,4-diene-1-carboxylate => Catechol. (1R,6S)-1,6-Dihydroxycyclohexa-2,4-diene-1-carboxylate + NAD+ <=> Catechol + NADH + CO2 + H+ (R00813, EC 1.3.1.25). Catalysed by dihydroxycyclohexadiene carboxylate dehydrogenase: FOB66_02980.
- Benzoate => (1R,6S)-1,6-Dihydroxycyclohexa-2,4-diene-1-carboxylate. Benzoate + NADPH + H+ + Oxygen <=> (1R,6S)-1,6-Dihydroxycyclohexa-2,4-diene-1-carboxylate + NADP+ (R05622, EC 1.14.12.10). Catalysed by benzoate/toluate 1,2-dioxygenase subunit alpha: benA; benzoate/toluate 1,2-dioxygenase subunit beta: benB; benzoate/toluate 1,2-dioxygenase reductase component: FOB66_02975.

The pathway described above: Benzoate degradation - Roseomonas mucosa
KEGG pathway rmuc00362
Class: Metabolism > Xenobiotics biodegradation and metabolism

Modules complete in this genome
- Benzoate degradation, benzoate => catechol / methylbenzoate => methylcatechol (M00551)
- Catechol ortho-cleavage, catechol => 3-oxoadipate (M00568)
